Cell wall organisation > pectin > rhamnogalacturonan I > biosynthesis
Spirodela polyrhiza, MapMan bin assignment (MapMan store resource 545)

Identifier: 21.3.2.1
Parent bin: Cell wall organisation > pectin > rhamnogalacturonan I
Child terms with annotated genes: Cell wall organisation > pectin > rhamnogalacturonan I > biosynthesis > rhamnosyltransferase (RRT) (4); Cell wall organisation > pectin > rhamnogalacturonan I > biosynthesis > 1,5-alpha-arabinosyltransferase (ARAD) (1); Cell wall organisation > pectin > rhamnogalacturonan I > biosynthesis > beta-1,4-galactosyltransferase (GALS) (2); Cell wall organisation > pectin > rhamnogalacturonan I > biosynthesis > O-fucosyltransferase (PAGR) (1)

Cell wall organisation > pectin > rhamnogalacturonan I > biosynthesis > rhamnosyltransferase (RRT) (4):
- spipo10g0038100
- spipo12g0016000
- spipo2g0035700
- spipo3g0013000

Cell wall organisation > pectin > rhamnogalacturonan I > biosynthesis > 1,5-alpha-arabinosyltransferase (ARAD) (1):
- spipo5g0046400

Cell wall organisation > pectin > rhamnogalacturonan I > biosynthesis > beta-1,4-galactosyltransferase (GALS) (2):
- spipo5g0045900
- spipo12g0041000

Cell wall organisation > pectin > rhamnogalacturonan I > biosynthesis > O-fucosyltransferase (PAGR) (1):
spipo13g0038800
